L-lysine degradation via saccharopine pathway in Rariglobus hedericola

Class: Amino-acid degradation. Proteins placed by automatic annotation (unreviewed entries).

Sub-pathway: glutaryl-CoA from L-lysine
Step 6 of 6: dihydrolipoyllysine-residue succinyltransferase (EC 2.3.1.61). Genes: odhB (FPL22_15440, A0A556QLE9)
  N(6)-[(R)-dihydrolipoyl]-L-lysyl-[protein] + succinyl-CoA = N(6)-[(R)-S(8)-succinyldihydrolipoyl]-L-lysyl-[protein] + CoA [RHEA:15213]
